Pathway: Butanoate metabolism - Chryseolinea soli
KEGG pathway chk00650
Organism: Chryseolinea soli (Prokaryotes > Bacteria > Bacteroidota > Chryseolinea)
Derived from the reference map by orthology, which does not show that the pathway is active here.
Class: Metabolism > Carbohydrate metabolism

## GABA (gamma-Aminobutyrate) shunt (module M00027, partly present)
(1) L-Glutamate => 4-Aminobutanoate. Reaction R00261. No gene is listed for this step.
(2) 4-Aminobutanoate <=> Succinate semialdehyde. 4-Aminobutanoate + 2-Oxoglutarate <=> Succinate semialdehyde + L-Glutamate (R01648, EC 2.6.1.19). Catalysed by 4-aminobutyrate aminotransferase: D4L85_19345.
(3) Succinate semialdehyde => Succinate. Succinate semialdehyde + NAD+ + H2O <=> Succinate + NADH + H+ (R00713, EC 1.2.1.16). Catalysed by succinate-semialdehyde dehydrogenase / glutarate-semialdehyde dehydrogenase: D4L85_01195. Alternatively: Succinate semialdehyde + NADP+ + H2O <=> Succinate + NADPH + H+ (R00714, EC 1.2.1.16, 1.2.1.79). Catalysed by succinate-semialdehyde dehydrogenase / glutarate-semialdehyde dehydrogenase: D4L85_01195.

## Further reactions
- Acetyl-CoA <=> Acetoacetyl-CoA. 2 Acetyl-CoA <=> CoA + Acetoacetyl-CoA (R00238, EC 2.3.1.9). Catalysed by acetyl-CoA C-acetyltransferase: D4L85_15055, D4L85_27940.
- (S)-3-Hydroxy-3-methylglutaryl-CoA => Acetoacetate + Acetyl-CoA. (S)-3-Hydroxy-3-methylglutaryl-CoA <=> Acetyl-CoA + Acetoacetate (R01360, EC 4.1.3.4). Catalysed by hydroxymethylglutaryl-CoA lyase: D4L85_28245.
- Acetoacetate => Acetoacetyl-CoA. ATP + Acetoacetate + CoA <=> AMP + Diphosphate + Acetoacetyl-CoA (R01357, EC 6.2.1.16). Catalysed by acetoacetyl-CoA synthetase: D4L85_23225.
- Succinate <=> Fumarate. Quinone + Succinate <=> Hydroquinone + Fumarate (R02164, EC 1.3.5.1). Catalysed by succinate dehydrogenase flavoprotein subunit: D4L85_15440, D4L85_32370; succinate dehydrogenase iron-sulfur subunit: D4L85_15435, D4L85_32365; succinate dehydrogenase cytochrome b subunit: D4L85_32375, D4L85_33950.
- Pyruvate => (S)-2-Acetolactate. (S)-2-Acetolactate + CO2 <=> 2 Pyruvate (R00226, EC 2.2.1.6). Catalysed by acetolactate synthase I/II/III large subunit: ilvB (D4L85_13200); acetolactate synthase I/III small subunit: D4L85_13195.
- Crotonoyl-CoA <=> (S)-3-Hydroxybutanoyl-CoA. (S)-3-Hydroxybutanoyl-CoA <=> Crotonoyl-CoA + H2O (R03026, EC 4.2.1.150, 4.2.1.17). Catalysed by enoyl-CoA hydratase: D4L85_02555; short-chain-enoyl-CoA hydratase: D4L85_11750.
- (S)-3-Hydroxybutanoyl-CoA <=> Acetoacetyl-CoA. (S)-3-Hydroxybutanoyl-CoA + NAD+ <=> Acetoacetyl-CoA + NADH + H+ (R01975, EC 1.1.1.35). Catalysed by 3-hydroxyacyl-CoA dehydrogenase: D4L85_08615.
- (S)-3-Hydroxybutanoyl-CoA <=> Acetoacetyl-CoA. (S)-3-Hydroxybutanoyl-CoA + NADP+ <=> Acetoacetyl-CoA + NADPH + H+ (R01976, EC 1.1.1.157). Catalysed by 3-hydroxybutyryl-CoA dehydrogenase: D4L85_11265, D4L85_25080, D4L85_09195.
